# Ribosome biogenesis in eukaryotes - Thermosphaera chiliense
KEGG pathway tcs03008
Organism: Thermosphaera chiliense (Prokaryotes > Archaea > Thermoproteota > Thermosphaera)
The steps and any description are KEGG's general ones. This genome's genes are matched to them by orthology.
Only part of this genome's gene assignments is listed here.
Class: Genetic Information Processing > Translation

[Genes]
IMZ38_02405: translation initiation factor IF-6 [K03264]
IMZ38_00080: RNA-protein complex protein Nop10 [K11130]
IMZ38_00765: ribosome assembly factor SBDS [K14574]
